One subsystem of Path2Models BMID000000142685, a genome-scale metabolic model of Exiguobacterium antarcticum (strain B7): 3 reactions and 4 genes.
The model assigns no subsystems; reactions are grouped by the KEGG pathway of their KEGG reaction, so a group may be only a fragment of its pathway. Arrows are two-way because the pipeline did not curate directions.

1. trans-3-Chloro-2-propene-1-ol:NAD+ oxidoreductase, EC 1.1.1.1
   H(+) + NADH(2-) + trans-3-Chloroallyl aldehyde <=> 3-chloroprop-2-en-1-ol + NAD(+)  (intracellular)
   Genes: Eab7_1181 or Eab7_2052

2. cis-3-chloro-2-propene-1-ol:NAD+ oxidoreductase, EC 1.1.1.1
   H(+) + NADH(2-) + cis-3-Chloroallyl aldehyde <=> cis-3-chloroprop-2-en-1-ol + NAD(+)  (intracellular)
   Genes: Eab7_1181 or Eab7_2052

3. Chloroacetic acid halidohydrolase, EC 3.8.1.10, 3.8.1.2, 3.8.1.3, 3.8.1.9
   H(+) + glycolate + Cl(-) <=> chloroacetate + H2O  (intracellular)
   Genes: Eab7_0155 or Eab7_2606

Genes: Eab7_1181, Eab7_2052, Eab7_0155, Eab7_2606

Subsystem: Chloroalkane and chloroalkene degradation